Phytohormone action > brassinosteroid > perception and signal transduction > transcription factor (BES/BZR)
Selaginella moellendorffii, MapMan bin assignment (PLAZA 5.0)

Identifier: 11.3.2.4
Parent bin: Phytohormone action > brassinosteroid > perception and signal transduction

Genes assigned to this bin (3):
- SMO351G0386
- SMO238G0037
- SMO367G0909
